Nitrate reduction (assimilation) in Glarea lozoyensis 74030

Class: Nitrogen metabolism. Proteins placed by automatic annotation (unreviewed entries).

Member: nitrite reductase [NAD(P)H] (EC 1.7.1.4); nitrite reductase (NADH) (EC 1.7.1.15). Genes: M7I_7411 (H0EX83)
  NH4(+) + 3 NAD(+) + 2 H2O = nitrite + 3 NADH + 5 H(+) [RHEA:24628]
  NH4(+) + 3 NADP(+) + 2 H2O = nitrite + 3 NADPH + 5 H(+) [RHEA:24632]
